N(7)-methylguanine-tRNA biosynthesis in Deinococcus cavernae

Class: tRNA modification. Proteins placed by automatic annotation (unreviewed entries).

Member: tRNA (guanine(46)-N(7))-methyltransferase (EC 2.1.1.33). Genes: trmB (D3875_11440, A0A418VC45)
  guanosine(46) in tRNA + S-adenosyl-L-methionine = N(7)-methylguanosine(46) in tRNA + S-adenosyl-L-homocysteine [RHEA:42708]
